Organism: Marchantia polymorpha
Source: MpolymorphaCyc enzyme list, placed on PMN pathways by enzyme name (computationally predicted pathway/genome database)

Reaction steps:
1. geranylgeranyl diphosphate => (-)-ent-copalyl diphosphate (EC 5.5.1.13)
   enzyme: ent-copalyl diphosphate synthase, encoded by Mapoly0167s0025, Mapoly0050s0107, Mapoly0207s0001, Mapoly0221s0001, Mapoly0015s0008
2. (-)-ent-copalyl diphosphate => diphosphate + ent-kaurene (EC 4.2.3.19)
   enzyme: ent-kaurene synthase, encoded by Mapoly0167s0025, Mapoly0050s0107, Mapoly0207s0001, Mapoly0097s0049, Mapoly0221s0001, Mapoly0015s0008

Genes (6): Mapoly0167s0025, Mapoly0050s0107, Mapoly0207s0001, Mapoly0221s0001, Mapoly0015s0008, Mapoly0097s0049

Pathway name: ent-kaurene biosynthesis I

Identifier: PWY-5032
Pathway class: Gibberellin and Gibberellin Precursor Biosynthesis
Part of: superpathway of gibberellin GA12 biosynthesis
Linked pathways: ent-kaurene -> GA12 biosynthesis
Evidence in the reference record: experimental

Summary (from the reference record of this pathway):
General information: The biosynthesis of ent-kaurene represents the first committed step in the biosynthesis of gibberellins in the terpenoid biosynthesis. As diterpenoids, gibberellins are synthesized from the geranylgeranyl diphosphate (GGPP), which is also an essential precursor in the biosynthesis of several isoprenoids necessary for plant growth and development such as carotenoids, prenyl quinines, chlorophylls and formation of geranygeranylated proteins. GGPP synthase catalyzes the condensation of IPP (originating, in plants, from the plastidic methylerythritol phosphate pathway I) with an allylic prenyl diphosphate FPP to give GGPP. Cyclization of the linear GGPP to the tetracyclic ent-kaurene occurs in two steps; first GGPP is converted to the bicyclic compound ent-copalyl diphosphate by an enzyme called copalyl diphosphate synthase (CPS) which is then converted to ent-kaurene by an ent-kaurene synthase (KS). In Arabidopsis, these enzymes have been shown to be localized in plastids. In the fungi Gibberella fujikuroi and Phaeosphaeria spp. CPS and KS activities reside in the same protein, albeit in separate catalytic sites [PMID 9268298, 10644675, 10803977]. In plants, however, both activities are carried by two separate enzymes. In Arabidopsis CPS transcripts are present in much lower quantities than those of KS transcripts, indicating that CPS may act as a bottle-neck regulator functioning as a branch point in terpenoid biosynthesis, and committing to the synthesis of ent-kaurenoids and GAs.
